Biotin biosynthesis in Gottschalkia acidurici 9a

Class: Cofactor biosynthesis. Proteins placed by automatic annotation (unreviewed entries).

Sub-pathway: 7,8-diaminononanoate from 8-amino-7-oxononanoate (SAM route)
Step 1 of 1: adenosylmethionine--8-amino-7-oxononanoate transaminase (EC 2.6.1.62). Genes: bioA (Curi_c25510, K0B4P9)
  (8S)-8-amino-7-oxononanoate + S-adenosyl-L-methionine = S-adenosyl-4-methylsulfanyl-2-oxobutanoate + (7R,8S)-7,8-diammoniononanoate [RHEA:16861]

Sub-pathway: biotin from 7,8-diaminononanoate
Step 1 of 2: dethiobiotin synthase (EC 6.3.3.3). Genes: bioD (Curi_c25520, K0B2Z7)
  (7R,8S)-7,8-diammoniononanoate + CO2 + ATP = (4R,5S)-dethiobiotin + ADP + phosphate + 3 H(+) [RHEA:15805]
  (7R,8S)-8-amino-7-(carboxyamino)nonanoate + ATP = (4R,5S)-dethiobiotin + ADP + phosphate + H(+) [RHEA:63684]
Step 2 of 2: biotin synthase (EC 2.8.1.6). Genes: bioB (Curi_c00860, K0AWM1), Curi_c19190 (K0B078)
  (4R,5S)-dethiobiotin + (sulfur carrier)-SH + 2 reduced [2Fe-2S]-[ferredoxin] + 2 S-adenosyl-L-methionine = (sulfur carrier)-H + biotin + 2 5'-deoxyadenosine + 2 L-methionine + 2 oxidized [2Fe-2S]-[ferredoxin] [RHEA:22060]

Not placed at a step:
Member: 8-amino-7-oxononanoate synthase (EC 2.3.1.47). Genes: bioF (Curi_c25530, K0B0I2)
  6-carboxyhexanoyl-[ACP] + L-alanine + H(+) = (8S)-8-amino-7-oxononanoate + holo-[ACP] + CO2 [RHEA:42288]
Other members. Genes: Curi_c19230 (K0AYS6)
